A KEGG organism pathway
Organism: Arvicanthis niloticus (African grass rat) (Eukaryotes > Animals > Mammals > Rodents)
Derived from the reference map by orthology, which does not show that the pathway is active here.

Reaction sequence 1 (genes listed for only part of it):
1) L-Aspartate => Iminoaspartate. L-Aspartate + NAD+ <=> Iminoaspartate + NADH + H+ (R07410, EC 1.4.1.21). Catalysed by aspartate dehydrogenase: Aspdh (117720258). Alternatively: L-Aspartate + NADP+ <=> Iminoaspartate + NADPH + H+ (R07407, EC 1.4.1.21). Catalysed by aspartate dehydrogenase: Aspdh.
2) Iminoaspartate => Quinolinate. Reaction R04292. No gene is listed for this step.
3) Quinolinate => Nicotinate D-ribonucleotide. Nicotinate D-ribonucleotide + Diphosphate + CO2 <=> Quinolinate + 5-Phospho-alpha-D-ribose 1-diphosphate (R03348, EC 2.4.2.19). Catalysed by nicotinate-nucleotide pyrophosphorylase (carboxylating): Qprt (117693732).
4) Nicotinate D-ribonucleotide <=> Deamino-NAD+. ATP + Nicotinate D-ribonucleotide <=> Diphosphate + Deamino-NAD+ (R03005, EC 2.7.7.1, 2.7.7.18). Catalysed by nicotinamide mononucleotide adenylyltransferase: Nmnat3 (117693863), Nmnat1 (117708869), Nmnat2 (117716128).
5) Deamino-NAD+ => NAD+. ATP + Deamino-NAD+ + L-Glutamine + H2O <=> AMP + Diphosphate + NAD+ + L-Glutamate (R00257, EC 6.3.5.1). Catalysed by NAD+ synthase (glutamine-hydrolysing): Nadsyn1 (117697818).

Further reactions:
Nicotinate D-ribonucleotide <=> Nicotinate. Nicotinate D-ribonucleotide + Diphosphate + ADP + Orthophosphate <=> Nicotinate + 5-Phospho-alpha-D-ribose 1-diphosphate + ATP + H2O + H+ (R01724, EC 6.3.4.21). Catalysed by nicotinate phosphoribosyltransferase: Naprt (117718449).
Nicotinate D-ribonucleotide => Nicotinate D-ribonucleoside. Nicotinate D-ribonucleotide + H2O <=> Nicotinate D-ribonucleoside + Orthophosphate (R03346, EC 3.1.3.5). Catalysed by 5'-nucleotidase: Nt5c2 (117707176), Nt5c1a (117709190), Nt5m (117710009), Nt5c (117711755), Nt5c1b (117717199), 117723670; 5'-nucleotidase: Nt5e (117693338).
Nicotinate D-ribonucleoside <=> Nicotinate. Nicotinate D-ribonucleoside + Orthophosphate <=> Nicotinate + alpha-D-Ribose 1-phosphate + H+ (R02295, EC 2.4.2.1). Catalysed by purine-nucleoside phosphorylase: Pnp (117706049).
Nicotinate D-ribonucleoside => Nicotinate D-ribonucleotide. Nicotinate D-ribonucleotide + ADP <=> Nicotinate D-ribonucleoside + ATP (R03347, EC 2.7.1.173). Catalysed by nicotinamide/nicotinate riboside kinase: Nmrk1 (117702568).
Deamino-NAD+ => Nicotinate D-ribonucleotide. Deamino-NAD+ + H2O <=> AMP + Nicotinate D-ribonucleotide (R03004, EC 3.6.1.22, 3.6.1.9). Catalysed by ectonucleotide pyrophosphatase/phosphodiesterase family member 1/3: Enpp3 (117701057), Enpp1 (117701148), Enpp3 (143440999), Enpp1 (143441001); NAD+ diphosphatase: Nudt13 (117705977), Nudt12 (117722591).
NAD+ => Nicotinamide. NAD+ + H2O <=> Nicotinamide + ADP-ribose (R00102, EC 3.2.2.5, 3.2.2.6). Catalysed by ADP-ribosyl cyclase 1: 117701559, Cd38 (117712457); ADP-ribosyl cyclase 2: Bst1 (117712864); ADP-ribosyltransferase 2 / NAD+ glycohydrolase: 117693579, 117695831; NAD(+) hydrolase SARM1: Sarm1 (117711007).
Nicotinamide => 1-Methylnicotinamide. S-Adenosyl-L-methionine + Nicotinamide + H+ <=> S-Adenosyl-L-homocysteine + 1-Methylnicotinamide (R01269, EC 2.1.1.1). Catalysed by nicotinamide N-methyltransferase: Nnmt (117699218), Nnmt (143439158).
1-Methylnicotinamide => N1-Methyl-4-pyridone-5-carboxamide. 1-Methylnicotinamide + Oxygen + H2O <=> N1-Methyl-4-pyridone-5-carboxamide + Hydrogen peroxide + H+ (R04085, EC 1.2.3.1). Catalysed by aldehyde oxidase: 117705354, 117705706, 117705708, 117706200.
1-Methylnicotinamide => N1-Methyl-2-pyridone-5-carboxamide. 1-Methylnicotinamide + Oxygen + H2O <=> N1-Methyl-2-pyridone-5-carboxamide + Hydrogen peroxide + H+ (R08408, EC 1.2.3.1). Catalysed by aldehyde oxidase: 117705354, 117705706, 117705708, 117706200.
NAD+ => Nicotinamide D-ribonucleotide. NAD+ + H2O <=> AMP + Nicotinamide D-ribonucleotide (R00103, EC 3.6.1.22, 3.6.1.9). Catalysed by ectonucleotide pyrophosphatase/phosphodiesterase family member 1/3: Enpp3, Enpp1; NAD+ diphosphatase: Nudt13, Nudt12.
Nicotinamide D-ribonucleotide <=> NAD+. ATP + Nicotinamide D-ribonucleotide <=> Diphosphate + NAD+ (R00137, EC 2.7.7.1, 2.7.7.18). Catalysed by nicotinamide mononucleotide adenylyltransferase: Nmnat3, Nmnat1, Nmnat2.
NAD+ => NADP+. ATP + NAD+ <=> ADP + NADP+ (R00104, EC 2.7.1.23). Catalysed by NAD+ kinase: Nadk (117708893), Nadk2 (117723839).
NADP+ => Nicotinamide. NADP+ + Nicotinate <=> Nicotinamide + Nicotinic acid adenine dinucleotide phosphate (R00119, EC 2.4.99.20). Catalysed by ADP-ribosyl cyclase 1: 117701559, Cd38; ADP-ribosyl cyclase 2: Bst1.
NAD+ => Nicotinamide. NAD+ + Histone N6-acetyl-L-lysine + H2O <=> Nicotinamide + Histone-L-lysine + O-Acetyl-ADP-ribose + H+ (R10633, EC 2.3.1.286). Catalysed by NAD-dependent protein deacetylase sirtuin 1: Sirt1 (117724644); NAD-dependent protein deacetylase sirtuin 2: Sirt2 (117694305); NAD-dependent protein deacetylase sirtuin 3: Sirt3 (117709494); NAD-dependent protein deacetylase/lipoamidase sirtuin 4: Sirt4 (117697755), Sirt4 (143437634); NAD-dependent protein deacetylase sirtuin 5: Sirt5 (117714398); NAD-dependent protein deacetylase sirtuin 6: Sirt6 (117696800), Sirt6 (143435764); NAD-dependent protein deacetylase sirtuin 7: Sirt7 (117710076).
NAD+ => Nicotinamide. NAD+ + Protein N6-acetyl-L-lysine + H2O <=> Nicotinamide + Protein lysine + O-Acetyl-ADP-ribose + H+ (R10634, EC 2.3.1.286). Catalysed by NAD-dependent protein deacetylase sirtuin 1: Sirt1; NAD-dependent protein deacetylase sirtuin 2: Sirt2; NAD-dependent protein deacetylase sirtuin 3: Sirt3; NAD-dependent protein deacetylase/lipoamidase sirtuin 4: Sirt4; NAD-dependent protein deacetylase sirtuin 5: Sirt5; NAD-dependent protein deacetylase sirtuin 6: Sirt6; NAD-dependent protein deacetylase sirtuin 7: Sirt7.
NAD+ <=> NADP+. NADPH + NAD+ + H+ <=> NADP+ + NADH + H+ (R13176, EC 7.1.1.1). Catalysed by proton-translocating NAD(P)+ transhydrogenase: Nnt (117723830).
Nicotinamide D-ribonucleotide <=> Nicotinamide. Nicotinamide D-ribonucleotide + Diphosphate <=> Nicotinamide + 5-Phospho-alpha-D-ribose 1-diphosphate (R01271, EC 2.4.2.12). Catalysed by nicotinamide phosphoribosyltransferase: Nampt (117716935).
Nicotinamide D-ribonucleotide => Nicotinamide-beta-riboside. Nicotinamide D-ribonucleotide + H2O <=> Nicotinamide-beta-riboside + Orthophosphate (R02323, EC 3.1.3.5). Catalysed by 5'-nucleotidase: Nt5c2, Nt5c1a, Nt5m, Nt5c, Nt5c1b, 117723670; 5'-nucleotidase: Nt5e.
Nicotinamide-beta-riboside <=> Nicotinamide. Nicotinamide-beta-riboside + Orthophosphate <=> Nicotinamide + alpha-D-Ribose 1-phosphate (R02294, EC 2.4.2.1). Catalysed by purine-nucleoside phosphorylase: Pnp.
Nicotinamide-beta-riboside => Nicotinamide D-ribonucleotide. ATP + Nicotinamide-beta-riboside <=> ADP + Nicotinamide D-ribonucleotide (R02324, EC 2.7.1.22). Catalysed by nicotinamide/nicotinate riboside kinase: Nmrk1.

This pathway is Nicotinate and nicotinamide metabolism - Arvicanthis niloticus (African grass rat).
KEGG pathway anu00760
Class: Metabolism > Metabolism of cofactors and vitamins

Modules complete in this genome:
NAD biosynthesis, tryptophan => quinolinate => NAD (M00912)
